IMP biosynthesis via de novo pathway in Triticum urartu

Class: Purine metabolism. Proteins placed by automatic annotation (unreviewed entries).

Sub-pathway: N(1)-(5-phospho-D-ribosyl)glycinamide from 5-phospho-alpha-D-ribose 1-diphosphate
Step 2 of 2: phosphoribosylamine--glycine ligase (EC 6.3.4.13). Genes: LOC125528491 (M8AQP1)
  5-phospho-beta-D-ribosylamine + glycine + ATP = N(1)-(5-phospho-beta-D-ribosyl)glycinamide + ADP + phosphate + H(+) [RHEA:17453]
